One subsystem of EMBL GEMs Pontibacillus halophilus JSM 076056 DSM 19796, a genome-scale metabolic model of Pontibacillus halophilus JSM 076056 DSM 19796: 5 reactions and 4 genes.
The model file names no subsystems; reactions are grouped by the subsystem or pathway that their identifiers have in BiGG, VMH, KEGG or MetaCyc, so a group may be only a fragment of its pathway.

1. Acetoin dehydrogenase, EC 1.1.1.303
   NAD+ + R Acetoin => H+ + NADH + Diacetyl  (cytosol)
   Genes: WP_026799376.1

2. Acetoin dehydrogenase
   NADP+ + R Acetoin => H+ + NADPH + Diacetyl  (cytosol)
   Genes: WP_026799376.1

3. Butyrate kinase, EC 2.7.2.7
   ATP + Butyrate (n-C4:0) => ADP + Butanoyl phosphate  (cytosol)
   Genes: WP_026801095.1

4. Phosphate butyryltransferase, EC 2.3.1.19
   Butanoyl-CoA + Phosphate <=> CoA + Butanoyl phosphate  (cytosol)
   Genes: WP_026799057.1 or WP_026801093.1

5. HCO3 equilibration reaction, EC 4.2.1.1
   CO2 + H2O <=> H+ + Bicarbonate  (cytosol)
   Genes: none (spontaneous)

Subsystem: Butanoate metabolism